# Cysteine and methionine metabolism - Epinephelus fuscoguttatus (brown-marbled grouper)
KEGG pathway efo00270
Organism: Epinephelus fuscoguttatus (brown-marbled grouper) (Eukaryotes > Animals > Fishes > other Teleostei)
Projected from a reference pathway through KEGG orthologs, so not all of it need apply to this organism.
Class: Metabolism > Amino acid metabolism

Cysteine and methionine are sulfur-containing amino acids. Cysteine is synthesized from serine through different pathways in different organism groups. In bacteria and plants, cysteine is converted from serine (via acetylserine) by transfer of hydrogen sulfide. In animals, methionine-derived homocysteine is used as sulfur source and its condensation product with serine (cystathionine) is converted to cysteine. Cysteine is metabolized to pyruvate in multiple routes. Methionine is an essential amino acid, which animals cannot synthesize. In bacteria and plants, methionine is synthesized from aspartate. S-Adenosylmethionine (SAM), synthesized from methionine and ATP, is a methyl group donor in many important transfer reactions including DNA methylation for regulation of gene expression. SAM may also be used to regenerate methionine in the methionine salvage pathway.

## Methionine salvage pathway (module M00034, complete in this genome)
Step 1: L-Methionine => S-Adenosyl-L-methionine. Orthophosphate + Diphosphate + S-Adenosyl-L-methionine <=> ATP + L-Methionine + H2O (R00177, EC 2.5.1.6). Catalysed by S-adenosylmethionine synthetase: mat2ab (125890336), mat1a (125903387), mat2al (125878693), mat2b (125898941), 125880393, mat2aa (125906210).
Step 2: S-Adenosyl-L-methionine => S-Adenosylmethioninamine. S-Adenosyl-L-methionine + H+ <=> S-Adenosylmethioninamine + CO2 (R00178, EC 4.1.1.50). Catalysed by S-adenosylmethionine decarboxylase: amd1 (125897036).
Step 3: S-Adenosylmethioninamine => 5'-Methylthioadenosine. S-Adenosylmethioninamine + Putrescine <=> 5'-Methylthioadenosine + Spermidine (R01920, EC 2.5.1.16). Catalysed by spermidine synthase: srm (125891614).
Step 4: 5'-Methylthioadenosine => 5-Methylthio-D-ribose. Reaction R01401. No gene is listed for this step.
Step 5: 5-Methylthio-D-ribose => S-Methyl-5-thio-D-ribose 1-phosphate. Reaction R04143. No gene is listed for this step.
Alternative to steps 4-5: 5'-Methylthioadenosine => S-Methyl-5-thio-D-ribose 1-phosphate. 5'-Methylthioadenosine + Orthophosphate <=> Adenine + S-Methyl-5-thio-D-ribose 1-phosphate (R01402, EC 2.4.2.28). Catalysed by 5'-methylthioadenosine phosphorylase: mtap (125885948); purine-nucleoside/S-methyl-5'-thioadenosine phosphorylase / adenosine deaminase: lacc1 (125899800).
Step 6: S-Methyl-5-thio-D-ribose 1-phosphate <=> S-Methyl-5-thio-D-ribulose 1-phosphate (R04420, EC 5.3.1.23). Catalysed by methylthioribose-1-phosphate isomerase: mri1 (125883327).
Step 7: S-Methyl-5-thio-D-ribulose 1-phosphate => 2,3-Diketo-5-methylthiopentyl-1-phosphate. S-Methyl-5-thio-D-ribulose 1-phosphate <=> 2,3-Diketo-5-methylthiopentyl-1-phosphate + H2O (R07392, EC 4.2.1.109). Catalysed by methylthioribulose-1-phosphate dehydratase: 125879898.
Step 8: 2,3-Diketo-5-methylthiopentyl-1-phosphate => 2-Hydroxy-3-keto-5-methylthiopentenyl-1-phosphate. Reaction R07393. No gene is listed for this step.
Step 9: 2-Hydroxy-3-keto-5-methylthiopentenyl-1-phosphate => 1,2-Dihydroxy-5-(methylthio)pent-1-en-3-one. Reaction R07394. No gene is listed for this step.
Alternative to steps 8-9: 2,3-Diketo-5-methylthiopentyl-1-phosphate => 1,2-Dihydroxy-5-(methylthio)pent-1-en-3-one. 2,3-Diketo-5-methylthiopentyl-1-phosphate + H2O <=> 1,2-Dihydroxy-5-(methylthio)pent-1-en-3-one + Orthophosphate (R07395, EC 3.1.3.77). Catalysed by enolase-phosphatase E1: enoph1 (125878699).
Step 10: 1,2-Dihydroxy-5-(methylthio)pent-1-en-3-one => 4-Methylthio-2-oxobutanoic acid. 1,2-Dihydroxy-5-(methylthio)pent-1-en-3-one + Oxygen <=> 4-Methylthio-2-oxobutanoic acid + Formate (R07364, EC 1.13.11.54). Catalysed by 1,2-dihydroxy-3-keto-5-methylthiopentene dioxygenase: adi1 (125900343).
Step 11: 4-Methylthio-2-oxobutanoic acid => L-Methionine. 4-Methylthio-2-oxobutanoic acid + L-Glutamate <=> L-Methionine + 2-Oxoglutarate (R07396, EC 2.6.1.5). Catalysed by tyrosine aminotransferase: tat (125887145).

## Methionine degradation (module M00035, complete in this genome)
Step 1: L-Methionine => S-Adenosyl-L-methionine. Reaction R00177 (mat2ab, mat1a, mat2al, mat2b, 125880393, mat2aa), as in step 1 of module M00034.
Step 2: S-Adenosyl-L-methionine => S-Adenosyl-L-homocysteine. S-Adenosyl-L-methionine + DNA cytosine <=> S-Adenosyl-L-homocysteine + 5-Methylcytosine in DNA (R04858, EC 2.1.1.37). Catalysed by DNA (cytosine-5)-methyltransferase 1: dnmt1 (125879035); DNA (cytosine-5)-methyltransferase 3: 125896529, dnmt3ab (125901246); DNA (cytosine-5)-methyltransferase 3B: 125891273, dnmt3bb.1 (125891274), dnmt3ba (125891729).
Step 3: S-Adenosyl-L-homocysteine => L-Homocysteine. S-Adenosyl-L-homocysteine + H2O <=> Adenosine + L-Homocysteine (R00192, EC 3.13.2.1). Catalysed by adenosylhomocysteinase: ahcyl2b (125882717), ahcy (125897034), ahcyl1 (125892105), 125886610, 125887344.
Step 4: L-Serine + L-Homocysteine => L-Cystathionine. L-Serine + L-Homocysteine <=> L-Cystathionine + H2O (R01290, EC 4.2.1.22). Catalysed by cystathionine beta-synthase: 125885227.

## Further reactions
L-Cystathionine => L-Homocysteine. L-Cystathionine + H2O <=> L-Homocysteine + Ammonia + Pyruvate (R01286, EC 4.4.1.13). Catalysed by kynurenine---oxoglutarate transaminase / cysteine-S-conjugate beta-lyase / glutamine---phenylpyruvate transaminase: 125895842, kyat1 (125905468), 125905469.
L-Homocysteine => L-Methionine. 5-Methyltetrahydrofolate + L-Homocysteine <=> Tetrahydrofolate + L-Methionine (R00946, EC 2.1.1.13). Catalysed by 5-methyltetrahydrofolate--homocysteine methyltransferase: mtr (125880820).
L-Cystathionine <=> L-Cysteine. L-Cystathionine + H2O <=> L-Cysteine + Ammonia + 2-Oxobutanoate (R01001, EC 4.4.1.1). Catalysed by cystathionine gamma-lyase: cth (125896087).
4-Methylthio-2-oxobutanoic acid => L-Methionine. L-Methionine + H2O + Oxygen <=> 4-Methylthio-2-oxobutanoic acid + Ammonia + Hydrogen peroxide (R00648, EC 1.4.3.2). Catalysed by L-amino-acid oxidase: 125883491, 125883492, 125890786, il4i1 (125888255).
S-Adenosyl-L-methionine => S-Adenosyl-L-homocysteine. S-Adenosyl-L-methionine + Glycine <=> S-Adenosyl-L-homocysteine + Sarcosine (R00367, EC 2.1.1.20). Catalysed by glycine N-methyltransferase: gnmt (125900391).
S-Adenosylmethioninamine => 5'-Methylthioadenosine. S-Adenosylmethioninamine + Spermidine <=> 5'-Methylthioadenosine + Spermine (R02869, EC 2.5.1.22). Catalysed by spermine synthase: sms (125898949).
1,2-Dihydroxy-5-(methylthio)pent-1-en-3-one => 3-(Methylthio)propanoate. 1,2-Dihydroxy-5-(methylthio)pent-1-en-3-one + Oxygen <=> 3-(Methylthio)propanoate + Formate + CO (R07363, EC 1.13.11.53). Catalysed by 1,2-dihydroxy-3-keto-5-methylthiopentene dioxygenase: adi1.
L-Homocysteine => L-Methionine. Betaine + L-Homocysteine <=> N,N-Dimethylglycine + L-Methionine (R02821, EC 2.1.1.5). Catalysed by betaine-homocysteine S-methyltransferase: 125890425, 125890426, 125890449, 125890450, 125906136.
L-Homocysteine => L-Methionine. S-Methyl-L-methionine + L-Homocysteine <=> 2 L-Methionine (R11063, EC 2.1.1.10). Catalysed by homocysteine S-methyltransferase: zgc:172121 (125895698).
2-Oxobutanoate <=> (S)-2-Aminobutanoate. (S)-2-Aminobutanoate + 2-Oxoglutarate <=> 2-Oxobutanoate + L-Glutamate (R10991, EC 2.6.1.42). Catalysed by branched-chain amino acid aminotransferase: bcat1 (125883145), bcat2 (125880060).
(S)-2-Aminobutanoate => gamma-L-Glutamyl-L-2-aminobutyrate. ATP + L-Glutamate + (S)-2-Aminobutanoate <=> ADP + Orthophosphate + gamma-L-Glutamyl-L-2-aminobutyrate (R10993, EC 6.3.2.2). Catalysed by glutamate---cysteine ligase catalytic subunit: gclc (125903702); glutamate---cysteine ligase regulatory subunit: gclm (125895502).
gamma-L-Glutamyl-L-2-aminobutyrate => Ophthalmate. ATP + gamma-L-Glutamyl-L-2-aminobutyrate + Glycine <=> ADP + Orthophosphate + Ophthalmate (R10994, EC 6.3.2.3). Catalysed by glutathione synthase: 125891572, gss (125891573), 125891574.
2-Oxobutanoate <=> (S)-2-Aminobutanoate. L-Alanine + 2-Oxobutanoate <=> Pyruvate + (S)-2-Aminobutanoate (R10992, EC 2.6.1.44). Catalysed by alanine-glyoxylate transaminase / (R)-3-amino-2-methylpropionate-pyruvate transaminase: 125905648, 125905649.
L-Cysteine <=> Pyruvate. L-Cysteine + H2O <=> Hydrogen sulfide + Pyruvate + Ammonia (R00782, EC 4.4.1.1, 4.4.1.13). Catalysed by kynurenine---oxoglutarate transaminase / cysteine-S-conjugate beta-lyase / glutamine---phenylpyruvate transaminase: 125895842, kyat1, 125905469; cystathionine gamma-lyase: cth.
L-Cysteine => 3-Sulfino-L-alanine. L-Cysteine + Oxygen <=> 3-Sulfino-L-alanine (R00893, EC 1.13.11.20). Catalysed by cysteine dioxygenase: cdo1 (125890626).
3-Sulfino-L-alanine => 3-Sulfinylpyruvate. 3-Sulfino-L-alanine + 2-Oxoglutarate <=> 3-Sulfinylpyruvate + L-Glutamate (R02619, EC 2.6.1.1). Catalysed by aspartate aminotransferase, cytoplasmic: got1l1 (125890577), got1 (125903773), 125885351; aspartate aminotransferase, mitochondrial: got2b (125903100).
Mercaptopyruvate => 3-Mercaptolactate. 3-Mercaptolactate + NAD+ <=> Mercaptopyruvate + NADH + H+ (R03104, EC 1.1.1.27). Catalysed by L-lactate dehydrogenase: ldhba (125882655), ldha (125886838), ldhbb (125887484).
Mercaptopyruvate => Pyruvate. Mercaptopyruvate + Thioredoxin <=> Hydrogen sulfide + Pyruvate + Thioredoxin disulfide (R03105, EC 2.8.1.2). Catalysed by thiosulfate/3-mercaptopyruvate sulfurtransferase: 125885557, 125879131, 125879133.
L-Cysteine <=> Mercaptopyruvate. L-Cysteine + 2-Oxoglutarate <=> Mercaptopyruvate + Glutamate (R00896, EC 2.6.1.1). Catalysed by aspartate aminotransferase, cytoplasmic: got1l1, got1, 125885351; aspartate aminotransferase, mitochondrial: got2b.
L-Cysteate <=> 3-Sulfopyruvate. L-Cysteate + 2-Oxoglutarate <=> 3-Sulfopyruvate + L-Glutamate (R02433, EC 2.6.1.1). Catalysed by aspartate aminotransferase, cytoplasmic: got1l1, got1, 125885351; aspartate aminotransferase, mitochondrial: got2b.
L-Cystine => Thiocysteine. L-Cystine + H2O <=> Pyruvate + Ammonia + Thiocysteine (R02408, EC 4.4.1.1, 4.4.1.13). Catalysed by kynurenine---oxoglutarate transaminase / cysteine-S-conjugate beta-lyase / glutamine---phenylpyruvate transaminase: 125895842, kyat1, 125905469; cystathionine gamma-lyase: cth.
L-Serine => Dehydroalanine. L-Serine <=> Dehydroalanine + H2O (R00590, EC 4.3.1.17). Catalysed by L-serine/L-threonine ammonia-lyase: 125890361, sdsl (125900975).
O-Phospho-L-serine <=> 3-Phosphonooxypyruvate. O-Phospho-L-serine + 2-Oxoglutarate <=> 3-Phosphonooxypyruvate + L-Glutamate (R04173, EC 2.6.1.52). Catalysed by phosphoserine aminotransferase: psat1 (125890187).
3-Phosphonooxypyruvate <=> 3-Phospho-D-glycerate. 3-Phospho-D-glycerate + NAD+ <=> 3-Phosphonooxypyruvate + NADH + H+ (R01513, EC 1.1.1.95). Catalysed by D-3-phosphoglycerate dehydrogenase / 2-oxoglutarate reductase: phgdh (125900262).
(2R)-3-Sulfolactate <=> 3-Sulfopyruvate. (2R)-3-Sulfolactate + NAD+ <=> 3-Sulfopyruvate + NADH + H+ (R07136, EC 1.1.1.37). Catalysed by malate dehydrogenase: mdh1ab (125903213), 125886379; malate dehydrogenase: mdh2 (125892830).

## Compounds on the reference map, across all species
S-Adenosyl-L-methionine; S-Adenosyl-L-homocysteine; Pyruvate; L-Alanine; L-Aspartate; Glutathione; Sulfate; L-Serine; L-Methionine; Sulfite; L-Cysteine; 2-Oxobutanoate; L-Homocysteine; 5'-Methylthioadenosine; 3-Phospho-D-glycerate; L-Homoserine; Hydrogen sulfide; Methanethiol; L-Aspartate 4-semialdehyde; L-Cystine; L-Cysteate; 3-Sulfino-L-alanine; D-Cysteine; Mercaptopyruvate; O-Acetyl-L-serine; O-Phospho-L-serine; O-Acetyl-L-homoserine; O-Succinyl-L-homoserine; S-Adenosylmethioninamine; 4-Methylthio-2-oxobutanoic acid; 1-Aminocyclopropane-1-carboxylate; L-Homocystine; Thiocysteine; Dehydroalanine; L-Cystathionine; (S)-2-Aminobutanoate; L-Methionine S-oxide; 4-Phospho-L-aspartate; 5-Methylthio-D-ribose; N-Formylmethionine; 3-Phosphonooxypyruvate; S-Inosyl-L-homocysteine; S-Ribosyl-L-homocysteine; S-Methyl-5-thio-D-ribose 1-phosphate; S-Methyl-5-thio-D-ribulose 1-phosphate; Nicotianamine; Aminoacyl-L-methionine; S-Glutathionyl-L-cysteine; 3-Sulfinylpyruvate; 3-Sulfopyruvate; 3-Mercaptolactate; S-Sulfo-L-cysteine; Ethylene; 3-(Methylthio)propanoate; Sulfur dioxide; 1-Deoxy-D-xylulose 5-phosphate; HSO3-; (S)-3-Sulfolactate; (2R)-3-Sulfolactate; 1,2-Dihydroxy-5-(methylthio)pent-1-en-3-one; 2,3-Diketo-5-methylthiopentyl-1-phosphate; 2-Hydroxy-3-keto-5-methylthiopentenyl-1-phosphate; N-Acyl-L-homoserine lactone; 5'-S-Methyl-5'-thioinosine; gamma-L-Glutamyl-L-2-aminobutyrate; Ophthalmate; S-Methyl-1-thio-D-xylulose 5-phosphate

## Modules complete in this genome
Methionine degradation (M00035)
Methionine salvage pathway (M00034)
Cysteine biosynthesis, homocysteine + serine => cysteine (M00338)

## Related pathways
Glycolysis / Gluconeogenesis; Alanine, aspartate and glutamate metabolism; Glycine, serine and threonine metabolism; Valine, leucine and isoleucine biosynthesis; Taurine and hypotaurine metabolism; Glutathione metabolism; Pyruvate metabolism; Propanoate metabolism; Pantothenate and CoA biosynthesis; Terpenoid backbone biosynthesis; Sulfur metabolism
